Glycerophospholipid metabolism - Ornithinimicrobium avium
KEGG pathway orn00564
Organism: Ornithinimicrobium avium (Prokaryotes > Bacteria > Actinomycetota > Ornithinimicrobium)
Genes are placed on KEGG's reference pathway by orthology. The organism may not use every step.
Only part of this genome's gene assignments is listed here.
Class: Metabolism > Lipid metabolism

[Reactions]
- Phosphatidate => CDP-diacylglycerol. CTP + Phosphatidate <=> Diphosphate + CDP-diacylglycerol (R01799, EC 2.7.7.41). Catalysed by phosphatidate cytidylyltransferase: DV701_00725.
- 1,2-Diacyl-sn-glycerol => Phosphatidate. ATP + 1,2-Diacyl-sn-glycerol <=> ADP + Phosphatidate (R02240, EC 2.7.1.107). Catalysed by diacylglycerol kinase (ATP): DV701_02860.
- sn-Glycero-3-phosphocholine => sn-Glycerol 3-phosphate + Choline. sn-Glycero-3-phosphocholine + H2O <=> Choline + sn-Glycerol 3-phosphate (R01030, EC 3.1.4.46). Catalysed by glycerophosphoryl diester phosphodiesterase: DV701_03640, DV701_05715.
- sn-Glycerol 3-phosphate <=> Glycerone phosphate. sn-Glycerol 3-phosphate + NAD+ <=> Glycerone phosphate + NADH + H+ (R00842, EC 1.1.1.94). Catalysed by glycerol-3-phosphate dehydrogenase (NAD(P)+): DV701_00445.
- 1-Acyl-sn-glycerol 3-phosphate => Phosphatidate. Phosphatidate + CoA <=> 1-Acyl-sn-glycerol 3-phosphate + Acyl-CoA (R02241, EC 2.3.1.51). Catalysed by 1-acyl-sn-glycerol-3-phosphate acyltransferase: DV701_05140, DV701_14130.
- sn-Glycerol 3-phosphate <=> Glycerone phosphate. sn-Glycerol 3-phosphate + NADP+ <=> Glycerone phosphate + NADPH + H+ (R00844, EC 1.1.1.94). Catalysed by glycerol-3-phosphate dehydrogenase (NAD(P)+): DV701_00445.
- sn-Glycerol 3-phosphate <=> Glycerone phosphate. sn-Glycerol 3-phosphate + FAD <=> Glycerone phosphate + FADH2 (R00848, EC 1.1.5.3). Catalysed by glycerol-3-phosphate dehydrogenase: DV701_00790.
- sn-Glycero-3-phosphoethanolamine => Ethanolamine + sn-Glycerol 3-phosphate. sn-Glycero-3-phosphoethanolamine + H2O <=> Ethanolamine + sn-Glycerol 3-phosphate (R01470, EC 3.1.4.46). Catalysed by glycerophosphoryl diester phosphodiesterase: DV701_03640, DV701_05715.
- CDP-diacylglycerol => Phosphatidylglycerophosphate. CDP-diacylglycerol + sn-Glycerol 3-phosphate <=> CMP + Phosphatidylglycerophosphate (R01801, EC 2.7.8.5). Catalysed by CDP-diacylglycerol---glycerol-3-phosphate 3-phosphatidyltransferase: pgsA (DV701_00020).
- CDP-diacylglycerol + Phosphatidylglycerol => Cardiolipin. Phosphatidylglycerol + CDP-diacylglycerol <=> Cardiolipin + CMP (R02030, EC 2.7.8.41). Catalysed by cardiolipin synthase (CMP-forming): DV701_03140.
